MapMan bin: Cell cycle organisation > organellar DNA replication > DNA recombination > Holliday junction resolvase (MOC1)
Species: Brassica rapa
Database: MapMan bin assignment (PLAZA 5.0)
Identifier: 13.5.7.3
Parent bin: Cell cycle organisation > organellar DNA replication > DNA recombination

Genes assigned to this bin (1):
- BraA03t11895Z
